One subsystem of EMBL GEMs Paenibacillus ginsengihumi DSM 21568, a genome-scale metabolic model of Paenibacillus ginsengihumi DSM 21568: 4 reactions and 8 genes.
The model file names no subsystems; reactions are grouped by the subsystem or pathway that their identifiers have in BiGG, VMH, KEGG or MetaCyc, so a group may be only a fragment of its pathway.

reaction | equation | compartment | EC | gene rule | PMID
D Fructose 1 phosphate D glyceraldehyde 3 phosphate lyase | D-Fructose 1-phosphate ⇌ Dihydroxyacetone phosphate + D-Glyceraldehyde | cytosol | 4.1.2.13 | WP_019534758.1 or WP_019535416.1 or WP_026326778.1 | -
Mannose 1 phosphate guanylyltransferase | GTP + H+ + D-Mannose 1-phosphate → GDP-D-mannose + Diphosphate | cytosol | 2.7.7.13 | WP_019533986.1 | -
L-rhamnose transport via proton symport | H+ [extracellular space] + L-Rhamnose [extracellular space] → H+ [cytosol] + L-Rhamnose [cytosol] | several | - | - | -
D sorbitol dehydrogenase  D fructose producing | NAD+ + D-Sorbitol → D-Fructose + H+ + NADH | cytosol | 1.1.1.15 | WP_019536472.1 or WP_019537383.1 or WP_019537413.1 or WP_026326818.1 | -

Subsystem: Fructose and mannose metabolism